L-alanine degradation via transaminase pathway in Naematelia encephala

Class: Amino-acid degradation. Proteins placed by automatic annotation (unreviewed entries).

Other members. Genes: BCR39DRAFT_524252 (A0A1Y2BBC0)
